L-glutamate biosynthesis via GLT pathway in Rhynchosporium secalis

Class: Amino-acid biosynthesis. Proteins placed by automatic annotation (unreviewed entries).

Sub-pathway: L-glutamate from 2-oxoglutarate and L-glutamine (NAD(+) route)
Step 1 of 1: glutamate synthase (NADH) (EC 1.4.1.14). Genes: RSE6_02033 (A0A1E1LZ92)
  2 L-glutamate + NAD(+) = L-glutamine + 2-oxoglutarate + NADH + H(+) [RHEA:13753]
